# Ubiquinone and other terpenoid-quinone biosynthesis - Actinoalloteichus hoggarensis
KEGG pathway ahg00130
Organism: Actinoalloteichus hoggarensis (Prokaryotes > Bacteria > Actinomycetota > Actinoalloteichus)
The steps and any description are KEGG's general ones. This genome's genes are matched to them by orthology.
Class: Metabolism > Metabolism of cofactors and vitamins

Ubiquinone (UQ), also called coenzyme Q, and plastoquinone (PQ) are electron carriers in oxidative phosphorylation and photosynthesis, respectively. The quinoid nucleus of ubiquinone is derived from the shikimate pathway; 4-hydroxybenzoate is directly formed from chorismate in bacteria, while it can be formed from either chorismate or tyrosine in yeast. The following biosynthesis of terpenoid moiety involves reactions of prenylation, decarboxylation, and three hydroxylations alternating with three methylations. The order of these reactions are somewhat different between bacteria and yeast. Phylloquinone (vitamin K1), menaquinone (vitamin K2), and tocopherol (vitamin E) are fat-soluble vitamins. Phylloquinone is a compound present in all photosynthetic plants serving as a cofactor for photosystem I-mediated electron transport. Menaquinone is an obligatory component of the electron-transfer pathway in bacteria.

Menaquinone biosynthesis, chorismate (+ polyprenyl-PP) => menaquinol (module M00116, partly present):
1) Chorismate <=> Isochorismate (R01717, EC 5.4.4.2). Catalysed by menaquinone-specific isochorismate synthase: entC (AHOG_02445).
2) Isochorismate => 2-Succinyl-5-enolpyruvyl-6-hydroxy-3-cyclohexene-1-carboxylate. Isochorismate + 2-Oxoglutarate <=> 2-Succinyl-5-enolpyruvyl-6-hydroxy-3-cyclohexene-1-carboxylate + CO2 (R08165, EC 2.2.1.9). Catalysed by 2-succinyl-5-enolpyruvyl-6-hydroxy-3-cyclohexene-1-carboxylate synthase: menD (AHOG_02440).
3) 2-Succinyl-5-enolpyruvyl-6-hydroxy-3-cyclohexene-1-carboxylate => (1R,6R)-6-Hydroxy-2-succinylcyclohexa-2,4-diene-1-carboxylate. Reaction R08166. No gene is listed for this step.
4) (1R,6R)-6-Hydroxy-2-succinylcyclohexa-2,4-diene-1-carboxylate => 2-Succinylbenzoate. 2-Succinylbenzoate + H2O <=> (1R,6R)-6-Hydroxy-2-succinylcyclohexa-2,4-diene-1-carboxylate (R04031, EC 4.2.1.113). Catalysed by o-succinylbenzoate synthase: AHOG_20615.
5) 2-Succinylbenzoate => 2-Succinylbenzoyl-CoA. ATP + 2-Succinylbenzoate + CoA <=> AMP + Diphosphate + 2-Succinylbenzoyl-CoA (R04030, EC 6.2.1.26). Catalysed by o-succinylbenzoate---CoA ligase: menE (AHOG_02430).
6) 2-Succinylbenzoyl-CoA <=> 1,4-Dihydroxy-2-naphthoyl-CoA. 2-Succinylbenzoyl-CoA <=> 1,4-Dihydroxy-2-naphthoyl-CoA + H2O (R07263, EC 4.1.3.36). Catalysed by naphthoate synthase: menB (AHOG_02435).
7) 1,4-Dihydroxy-2-naphthoyl-CoA => 1,4-Dihydroxy-2-naphthoate. Reaction R07262. No gene is listed for this step.
8) 1,4-Dihydroxy-2-naphthoate + all-trans-Polyprenyl diphosphate => Demethylmenaquinol. all-trans-Polyprenyl diphosphate + 1,4-Dihydroxy-2-naphthoate <=> Demethylmenaquinol + Diphosphate + CO2 (R10757, EC 2.5.1.74). Catalysed by 1,4-dihydroxy-2-naphthoate polyprenyltransferase: menA2 (AHOG_12010), menA1 (AHOG_02425).
9) Demethylmenaquinol => Menaquinol. Demethylmenaquinol + S-Adenosyl-L-methionine <=> Menaquinol + S-Adenosyl-L-homocysteine (R09736, EC 2.1.1.163). Catalysed by demethylmenaquinone methyltransferase / 2-methoxy-6-polyprenyl-1,4-benzoquinol methylase: ubiE1 (AHOG_02495).

Further reactions:
* 2-Methoxy-6-all-trans-polyprenyl-1,4-benzoquinol => 5-Methoxy-2-methyl-3-(all-trans-polyprenyl)benzene-1,4-diol. S-Adenosyl-L-methionine + 2-Methoxy-6-all-trans-polyprenyl-1,4-benzoquinol <=> S-Adenosyl-L-homocysteine + 5-Methoxy-2-methyl-3-(all-trans-polyprenyl)benzene-1,4-diol (R09737, EC 2.1.1.201). Catalysed by demethylmenaquinone methyltransferase / 2-methoxy-6-polyprenyl-1,4-benzoquinol methylase: ubiE1.
* 2-Polyprenyl-6-hydroxyphenol => 2-Polyprenyl-6-methoxyphenol. 2-Polyprenyl-6-hydroxyphenol + S-Adenosyl-L-methionine <=> 2-Polyprenyl-6-methoxyphenol + S-Adenosyl-L-homocysteine (R08769, EC 2.1.1.222). Catalysed by 2-polyprenyl-6-hydroxyphenyl methylase / 3-demethylubiquinone-9 3-methyltransferase: ubiG2 (AHOG_12015).
* 3-Demethylubiquinol => Ubiquinol. S-Adenosyl-L-methionine + 3-Demethylubiquinol <=> S-Adenosyl-L-homocysteine + Ubiquinol (R12657, EC 2.1.1.64). Catalysed by 2-polyprenyl-6-hydroxyphenyl methylase / 3-demethylubiquinone-9 3-methyltransferase: ubiG2.
* 6-Amino-6-deoxyfutalosine => Futalosine. 6-Amino-6-deoxyfutalosine + H2O <=> Futalosine + Ammonia (R10695, EC 3.5.4.40). Catalysed by aminodeoxyfutalosine deaminase: AHOG_12095.
* Phylloquinone => Phylloquinol. Phylloquinone + NADH + H+ <=> Phylloquinol + NAD+ (R03816, EC 1.6.5.2). Catalysed by NAD(P)H dehydrogenase (quinone): ywrO (AHOG_14490); NAD(P)H dehydrogenase (quinone): AHOG_13670, AHOG_04315; NAD(P)H dehydrogenase (quinone): qorB3 (AHOG_19345), qorB2 (AHOG_14060), azoB17 (AHOG_20720), qorB1 (AHOG_00685), azoB15 (AHOG_18935).
* Menaquinone => Menaquinol. Menaquinone + H+ + NADH <=> Menaquinol + NAD+ (R02964, EC 1.6.5.2). Catalysed by NAD(P)H dehydrogenase (quinone): ywrO; NAD(P)H dehydrogenase (quinone): AHOG_13670, AHOG_04315; NAD(P)H dehydrogenase (quinone): qorB3, qorB2, azoB17, qorB1, azoB15.
* 3-(4-Hydroxyphenyl)pyruvate => Homogentisate. 3-(4-Hydroxyphenyl)pyruvate + Oxygen <=> Homogentisate + CO2 (R02521, EC 1.13.11.27). Catalysed by 4-hydroxyphenylpyruvate dioxygenase: hpd (AHOG_03810).
* 2-Polyprenyl-6-methoxy-1,4-benzoquinone + S-Adenosyl-L-methionine <=> 2-Polyprenyl-3-methyl-6-methoxy-1,4-benzoquinone + S-Adenosyl-L-homocysteine (R08774). Catalysed by demethylmenaquinone methyltransferase / 2-methoxy-6-polyprenyl-1,4-benzoquinol methylase: ubiE1.
